Pathway: Lipoic acid metabolism - Iocasia frigidifontis
KEGG pathway ifn00785
Organism: Iocasia frigidifontis (Prokaryotes > Bacteria > Clostridia > Iocasia)
Genes are placed on KEGG's reference pathway by orthology. The organism may not use every step.
Class: Metabolism > Metabolism of cofactors and vitamins

[Glycine cleavage system (module M00621, complete in this genome)]
Step 1: Glycine + Lipoylprotein <=> [Protein]-S8-aminomethyldihydrolipoyllysine + CO2 (R03425, EC 1.4.4.2). Catalysed by glycine cleavage system P protein (glycine dehydrogenase) subunit 1: GM661_18770; glycine cleavage system P protein (glycine dehydrogenase) subunit 2: GM661_18765.
Step 2: [Protein]-S8-aminomethyldihydrolipoyllysine + Tetrahydrofolate <=> Dihydrolipoylprotein + 5,10-Methylenetetrahydrofolate + Ammonia (R04125, EC 2.1.2.10). Catalysed by glycine cleavage system T protein (aminomethyltransferase): gcvT (GM661_18780).
Step 3: Dihydrolipoylprotein <=> Lipoylprotein. Dihydrolipoylprotein + NAD+ <=> Lipoylprotein + NADH + H+ (R03815, EC 1.8.1.4). Catalysed by dihydrolipoyl dehydrogenase: lpdA (GM661_12095).
Step 4: From the substrate of step 2: Glycine + Tetrahydrofolate => Ammonia + 5,10-Methylenetetrahydrofolate. Glycine + Tetrahydrofolate + NAD+ <=> 5,10-Methylenetetrahydrofolate + Ammonia + CO2 + NADH + H+ (R01221, EC 1.4.1.27). Catalysed by glycine cleavage system P protein (glycine dehydrogenase) subunit 1: GM661_18770; glycine cleavage system P protein (glycine dehydrogenase) subunit 2: GM661_18765; dihydrolipoyl dehydrogenase: lpdA; glycine cleavage system T protein (aminomethyltransferase): gcvT; glycine cleavage system H protein: gcvH (GM661_18775).

[Further reactions]
- Enzyme N6-(dihydrolipoyl)lysine <=> Enzyme N6-(lipoyl)lysine. Enzyme N6-(dihydrolipoyl)lysine + NAD+ <=> Enzyme N6-(lipoyl)lysine + NADH + H+ (R07618, EC 1.8.1.4). Catalysed by dihydrolipoyl dehydrogenase: lpdA.
- (R)-Lipoate => Lipoyl-AMP. ATP + (R)-Lipoate <=> Diphosphate + Lipoyl-AMP (R07770, EC 6.3.1.20). Catalysed by lipoate---protein ligase: GM661_17610.
- Octanoic acid => [Lipoyl-carrier protein E2]-N6-octanoyl-L-lysine. ATP + Octanoic acid + Lipoyl-carrier protein E2 <=> [Lipoyl-carrier protein E2]-N6-octanoyl-L-lysine + AMP + Diphosphate (R12429, EC 6.3.1.20). Catalysed by lipoate---protein ligase: GM661_17610.
- (R)-Lipoate => Lipoylprotein. ATP + (R)-Lipoate + Glycine cleavage system H <=> Lipoylprotein + AMP + Diphosphate (R12433, EC 6.3.1.20). Catalysed by lipoate---protein ligase: GM661_17610.
- Dihydrolipoate => Dihydrolipoyl-AMP. ATP + Dihydrolipoate <=> Dihydrolipoyl-AMP + Diphosphate (R12434). Catalysed by lipoate---protein ligase: GM661_17610.
- (R)-Lipoate => Enzyme N6-(lipoyl)lysine. ATP + (R)-Lipoate + Lipoyl-carrier protein E2 <=> Enzyme N6-(lipoyl)lysine + AMP + Diphosphate (R12449, EC 6.3.1.20). Catalysed by lipoate---protein ligase: GM661_17610.

[Modules complete in this genome]
- Glycine cleavage system (M00621)
- Pyruvate oxidation, pyruvate => acetyl-CoA (M00307)
